# Clade-specific metabolism > Brassicaceae > glucosinolate degradation

Organism: Oryza sativa ssp. indica
Source: MapMan bin assignment (PLAZA 5.0)

Clade-specific metabolism > Brassicaceae > glucosinolate degradation > nitrilase (2):
OsR498G0204383500.01, OsR498G0204383700.01

Identifier: 30.1.2
Parent bin: Clade-specific metabolism > Brassicaceae
Child terms with annotated genes: Clade-specific metabolism > Brassicaceae > glucosinolate degradation > nitrilase (2)
